Pentose and glucuronate interconversion in Hydrogenispora ethanolica

Class: Carbohydrate metabolism. Proteins placed by automatic annotation (unreviewed entries).

Member: glucuronate isomerase (EC 5.3.1.12). Genes: uxaC (EDC14_10359, A0A4R1R5U9)
  D-glucuronate = D-fructuronate [RHEA:13049]
  aldehydo-D-galacturonate = keto-D-tagaturonate [RHEA:27702]
Member: mannonate dehydratase (EC 4.2.1.8). Genes: uxuA (EDC14_103435, A0A4R1R7J9), EDC14_10676 (A0A4V2QAW9)
  D-mannonate = 2-dehydro-3-deoxy-D-gluconate + H2O [RHEA:20097]
Member: glucuronate isomerase (EC 5.3.1.12). Genes: uxaC (EDC14_1003183, A0A4R1S7E7)
  aldehydo-D-galacturonate = keto-D-tagaturonate [RHEA:27702]
  D-glucuronate = D-fructuronate [RHEA:13049]
